Galactose metabolism in Marinobacter adhaerens

Class: Carbohydrate metabolism. Proteins placed by automatic annotation (unreviewed entries).

Member: UDP-glucose 4-epimerase (EC 5.1.3.2). Genes: galE (HLV39_08000, A0A851HPP3)
  UDP-alpha-D-glucose = UDP-alpha-D-galactose [RHEA:22168]
